CADM4: predicted functional interactions
Reactome functional interaction network. Organism: Homo sapiens.

- CADM4 has a predicted functional interaction (classifier score) with CADM3 (0.89).